Organism: Sinomicrobium kalidii HD2P242, genome GCF_021183825.1 (Bacteroidota); 10 of 11 orthologous groups of one pathway present.

- IlvA, Threonine deaminase (COG1171; EC 4.3.1.19): LS482_RS21355 (WP_233029628.1, 420 aa)
- IlvB, Acetolactate synthase large subunit (COG0028; EC 2.2.1.6): LS482_RS21375 (WP_233029632.1, 577 aa)
- IlvH, Acetolactate synthase small subunit (COG0440; EC 2.2.1.6): LS482_RS21370 (WP_233029631.1, 174 aa)
- IlvC, Ketol-acid reductoisomerase (COG0059; EC 1.1.1.86): LS482_RS21365 (WP_233029630.1, 489 aa)
- IlvD, Dihydroxyacid dehydratase (COG0129; EC 4.2.1.9): LS482_RS21380 (WP_233031866.1, 558 aa)
- LeuA, Isopropylmalate synthase (COG0119; EC 2.3.3.13): LS482_RS03650 (WP_233030397.1, 287 aa), LS482_RS21330 (WP_233029623.1, 390 aa)
- LeuC, 3-isopropylmalate dehydratase large subunit (COG0065; EC 4.2.1.33): LS482_RS21335 (WP_233029624.1, 466 aa)
- LeuD, 3-isopropylmalate dehydratase small subunit (COG0066; EC 4.2.1.33): LS482_RS21340 (WP_233029625.1, 198 aa)
- IlvE, Branched-chain amino acid aminotransferase (COG0115; EC 2.6.1.42): LS482_RS04045 (WP_233030472.1, 358 aa), LS482_RS19345 (WP_233029169.1, 283 aa)
- AspB, Alanine aminotransferase (COG0436; EC 2.6.1.2): LS482_RS03945 (WP_233030453.1, 386 aa), LS482_RS12600 (WP_233031823.1, 395 aa), LS482_RS14815 (WP_233028301.1, 397 aa)
Not found in this genome: TyrB (COG1448)

Pathway or system: Isoleucine, leucine, valine biosynthesis.
